Streptomycin biosynthesis - Bradyrhizobium icense
KEGG pathway bic00521
Organism: Bradyrhizobium icense (Prokaryotes > Bacteria > Alphaproteobacteria > Bradyrhizobium)
Genes are placed on KEGG's reference pathway by orthology. The organism may not use every step.
Class: Metabolism > Biosynthesis of other secondary metabolites

dTDP-L-Rha biosynthesis, Glc-1P => dTDP-L-Rha (module M00793, partly present)
Step 1: D-Glucose 1-phosphate => dTDP-glucose. dTTP + D-Glucose 1-phosphate <=> Diphosphate + dTDP-glucose (R02328, EC 2.7.7.24). Catalysed by glucose-1-phosphate thymidylyltransferase: LMTR13_10735.
Step 2: dTDP-glucose => dTDP-4-oxo-6-deoxy-D-glucose. dTDP-glucose <=> dTDP-4-oxo-6-deoxy-D-glucose + H2O (R06513, EC 4.2.1.46). Catalysed by dTDP-glucose 4,6-dehydratase: LMTR13_10740.
Step 3: dTDP-4-oxo-6-deoxy-D-glucose <=> dTDP-4-dehydro-beta-L-rhamnose (R06514, EC 5.1.3.13). Catalysed by dTDP-4-dehydrorhamnose 3,5-epimerase: LMTR13_09675.
Step 4: dTDP-4-dehydro-beta-L-rhamnose => dTDP-L-rhamnose. Reaction R02777. No gene is listed for this step.

Further reactions
- D-Glucose 1-phosphate <=> D-Glucose 6-phosphate (R08639, EC 5.4.2.2). Catalysed by phosphoglucomutase: LMTR13_05420; phosphomannomutase / phosphoglucomutase: LMTR13_02475.
- 1D-myo-Inositol 3-phosphate => myo-Inositol. 1D-myo-Inositol 3-phosphate + H2O <=> myo-Inositol + Orthophosphate (R01187, EC 3.1.3.25). Catalysed by myo-inositol-1(or 4)-monophosphatase: LMTR13_03815, LMTR13_33340.

Other genes on the map
- LMTR13_25195: NAD-dependent dehydratase
